Organism: Algimonas arctica. Proteins placed by automatic annotation (unreviewed entries).

Sub-pathway: iminoaspartate from L-aspartate (oxidase route)
Step 1 of 1: L-aspartate oxidase (EC 1.4.3.16). Genes: nadB (GCM10009069_20370, A0A8J3G2V1)
  L-aspartate + O2 = iminosuccinate + H2O2 [RHEA:25876]

Sub-pathway: nicotinate D-ribonucleotide from quinolinate
Step 1 of 1: nicotinate-nucleotide diphosphorylase (carboxylating) (EC 2.4.2.19). Genes: nadC (GCM10009069_00370, A0A8J3CNY1)
  nicotinate beta-D-ribonucleotide + CO2 + diphosphate = quinolinate + 5-phospho-alpha-D-ribose 1-diphosphate + 2 H(+) [RHEA:12733]

Sub-pathway: deamido-NAD(+) from nicotinate D-ribonucleotide
Step 1 of 1: nicotinate-nucleotide adenylyltransferase (EC 2.7.7.18). Genes: nadD (GCM10009069_13220, A0A8J3CPS9)
  nicotinate beta-D-ribonucleotide + ATP + H(+) = deamido-NAD(+) + diphosphate [RHEA:22860]

Sub-pathway: NAD(+) from deamido-NAD(+) (L-Gln route)
Step 1 of 1: NAD(+) synthase (glutamine-hydrolyzing) (EC 6.3.5.1). Genes: nadE (GCM10009069_03370, A0A8J3CPP1)
  deamido-NAD(+) + L-glutamine + ATP + H2O = L-glutamate + AMP + diphosphate + NAD(+) + H(+) [RHEA:24384]

Not placed at a step:
Other members. Genes: nadA (GCM10009069_27150, A0A8J3CT23)

Pathway: NAD(+) biosynthesis (cofactor biosynthesis) in Algimonas arctica.
